# Protein modification > phosphorylation > protein serine/threonine phosphatase superfamily > PPP Fe-Zn-dependent phosphatase families > PP2A-class  phosphatase complexes > regulatory component B1

Organism: Marchantia polymorpha
Source: MapMan bin assignment (PLAZA 5.0)

Genes assigned to this bin (1):
- Mapoly0107s0053

Identifier: 18.4.25.1.2.3
Parent bin: Protein modification > phosphorylation > protein serine/threonine phosphatase superfamily > PPP Fe-Zn-dependent phosphatase families > PP2A-class  phosphatase complexes
